A KEGG organism pathway
Organism: Odocoileus virginianus (white-tailed deer) (Eukaryotes > Animals > Mammals > Artiodactyla)
Genes are placed on KEGG's reference pathway by orthology. The organism may not use every step.

Reaction sequence 1
1) beta-D-Glucose 6-phosphate => D-Glucono-1,5-lactone 6-phosphate. beta-D-Glucose 6-phosphate + NADP+ <=> D-Glucono-1,5-lactone 6-phosphate + NADPH + H+ (R02736, EC 1.1.1.363, 1.1.1.49). Catalysed by glucose-6-phosphate 1-dehydrogenase: G6PD (110137447); hexose-6-phosphate dehydrogenase: H6PD (110129676). Alternatively: beta-D-Glucose 6-phosphate + NAD+ <=> D-Glucono-1,5-lactone 6-phosphate + NADH + H+ (R10907, EC 1.1.1.363). Catalysed by glucose-6-phosphate 1-dehydrogenase: G6PD.
2) D-Glucono-1,5-lactone 6-phosphate => 6-Phospho-D-gluconate. D-Glucono-1,5-lactone 6-phosphate + H2O <=> 6-Phospho-D-gluconate (R02035, EC 3.1.1.31). Catalysed by 6-phosphogluconolactonase: PGLS (110140397); hexose-6-phosphate dehydrogenase: H6PD.
3) 6-Phospho-D-gluconate => D-Ribulose 5-phosphate. 6-Phospho-D-gluconate + NADP+ <=> D-Ribulose 5-phosphate + CO2 + NADPH + H+ (R01528, EC 1.1.1.44). Catalysed by 6-phosphogluconate dehydrogenase: PGD (110135128). Alternatively: 6-Phospho-D-gluconate + NAD+ <=> D-Ribulose 5-phosphate + CO2 + NADH + H+ (R10221, EC 1.1.1.343). Catalysed by 6-phosphogluconate dehydrogenase: PGD.
4) D-Ribulose 5-phosphate <=> D-Xylulose 5-phosphate (R01529, EC 5.1.3.1). Catalysed by ribulose-phosphate 3-epimerase: RPE (110135763).
5) From the product of step 3: D-Ribulose 5-phosphate <=> D-Ribose 5-phosphate. D-Ribose 5-phosphate <=> D-Ribulose 5-phosphate (R01056, EC 5.3.1.6). Catalysed by ribose 5-phosphate isomerase A: RPIA (110132574).
6) D-Ribose 5-phosphate + D-Xylulose 5-phosphate <=> Sedoheptulose 7-phosphate + D-Glyceraldehyde 3-phosphate. Sedoheptulose 7-phosphate + D-Glyceraldehyde 3-phosphate <=> D-Ribose 5-phosphate + D-Xylulose 5-phosphate (R01641, EC 2.2.1.1). Catalysed by transketolase: 110139483, TKTL2 (110151286).
7) Sedoheptulose 7-phosphate + D-Glyceraldehyde 3-phosphate <=> D-Erythrose 4-phosphate + D-Fructose 6-phosphate (R08575, EC 2.2.1.2). Catalysed by transaldolase: TALDO1 (110149631).
8) D-Erythrose 4-phosphate + D-Xylulose 5-phosphate <=> D-Fructose 6-phosphate + D-Glyceraldehyde 3-phosphate. D-Fructose 6-phosphate + D-Glyceraldehyde 3-phosphate <=> D-Erythrose 4-phosphate + D-Xylulose 5-phosphate (R01067, EC 2.2.1.1). Catalysed by transketolase: 110139483, TKTL2.
9) D-Fructose 6-phosphate <=> alpha-D-Glucose 6-phosphate. alpha-D-Glucose 6-phosphate <=> D-Fructose 6-phosphate (R13199, EC 5.3.1.9). Catalysed by glucose-6-phosphate isomerase: GPI (110139714).
10) alpha-D-Glucose 6-phosphate <=> beta-D-Glucose 6-phosphate (R02739, EC 5.3.1.9). Catalysed by glucose-6-phosphate isomerase: GPI.

Further reactions
- D-Fructose 6-phosphate => D-Fructose 1,6-bisphosphate. ATP + D-Fructose 6-phosphate <=> ADP + D-Fructose 1,6-bisphosphate (R00756, EC 2.7.1.11). Catalysed by 6-phosphofructokinase 1: PFKL (110131148), PFKP (110132470), PFKM (110146767).
- D-Fructose 1,6-bisphosphate <=> D-Glyceraldehyde 3-phosphate. D-Fructose 1,6-bisphosphate <=> Glycerone phosphate + D-Glyceraldehyde 3-phosphate (R01068, EC 4.1.2.13). Catalysed by fructose-bisphosphate aldolase, class I: ALDOB (110127425), ALDOA (110131724), ALDOC (110131831).
- D-Ribose 5-phosphate <=> 5-Phospho-alpha-D-ribose 1-diphosphate. ATP + D-Ribose 5-phosphate <=> AMP + 5-Phospho-alpha-D-ribose 1-diphosphate (R01049, EC 2.7.6.1). Catalysed by ribose-phosphate pyrophosphokinase: PRPS1L1 (110142323), PRPS1 (110142990), PRPS2 (110147388), 139035210.
- D-Fructose 1,6-bisphosphate => D-Fructose 6-phosphate. D-Fructose 1,6-bisphosphate + H2O <=> D-Fructose 6-phosphate + Orthophosphate (R00762, EC 3.1.3.11). Catalysed by fructose-1,6-bisphosphatase I: FBP1 (110144803), FBP2 (110144804).
- alpha-D-Glucose 6-phosphate <=> beta-D-Fructose 6-phosphate (R02740, EC 5.3.1.9). Catalysed by glucose-6-phosphate isomerase: GPI.
- D-Gluconic acid => 6-Phospho-D-gluconate. ATP + D-Gluconic acid <=> ADP + 6-Phospho-D-gluconate (R01737, EC 2.7.1.12). Catalysed by gluconokinase: IDNK (110145090).
- D-Glycerate => 2-Phospho-D-glycerate. D-Glycerate + ATP <=> 2-Phospho-D-glycerate + ADP (R08572, EC 2.7.1.165). Catalysed by glycerate 2-kinase: GLYCTK (110125304).
- D-Glucono-1,5-lactone => D-Gluconic acid. D-Glucono-1,5-lactone + H2O <=> D-Gluconic acid (R01519, EC 3.1.1.17). Catalysed by gluconolactonase: RGN (110139058).
- D-Ribose <=> D-Ribose 5-phosphate. ATP + D-Ribose <=> ADP + D-Ribose 5-phosphate (R01051, EC 2.7.1.15). Catalysed by ribokinase: RBKS (110132761).
- alpha-D-Ribose 1-phosphate <=> D-Ribose 5-phosphate (R01057, EC 5.4.2.2, 5.4.2.7). Catalysed by phosphoglucomutase: PGM1 (110132333); phosphoglucomutase / phosphopentomutase: PGM2 (110141598).
- Sedoheptulose => Sedoheptulose 7-phosphate. ATP + Sedoheptulose <=> ADP + Sedoheptulose 7-phosphate (R01844, EC 2.7.1.14). Catalysed by sedoheptulokinase: SHPK (110129703).
- 2-Deoxy-D-ribose 1-phosphate <=> 2-Deoxy-D-ribose 5-phosphate (R02749, EC 5.4.2.7). Catalysed by phosphoglucomutase / phosphopentomutase: PGM2.
- 2-Deoxy-D-ribose 5-phosphate <=> D-Glyceraldehyde 3-phosphate. 2-Deoxy-D-ribose 5-phosphate <=> D-Glyceraldehyde 3-phosphate + Acetaldehyde (R01066, EC 4.1.2.4). Catalysed by deoxyribose-phosphate aldolase: DERA (110137862).
- Deoxyribose <=> 2-Deoxy-D-ribose 5-phosphate. 2-Deoxy-D-ribose 5-phosphate + ADP <=> Deoxyribose + ATP (R02750, EC 2.7.1.15). Catalysed by ribokinase: RBKS.

The pathway described above: Pentose phosphate pathway - Odocoileus virginianus (white-tailed deer)
KEGG pathway ovr00030
Class: Metabolism > Carbohydrate metabolism

The pentose phosphate pathway is a process of glucose turnover that produces NADPH as reducing equivalents and pentoses as essential parts of nucleotides. There are two different phases in the pathway. One is irreversible oxidative phase in which glucose-6P is converted to ribulose-5P by oxidative decarboxylation, and NADPH is generated. The other is reversible non-oxidative phase in which phosphorylated sugars are interconverted to generate xylulose-5P, ribulose-5P, and ribose-5P. Phosphoribosyl pyrophosphate (PRPP) formed from ribose-5P is an activated compound used in the biosynthesis of histidine and purine/pyrimidine nucleotides. This pathway map also shows the Entner-Doudoroff pathway where 6-P-gluconate is dehydrated and then cleaved into pyruvate and glyceraldehyde-3P.

Modules complete in this genome
- Pentose phosphate pathway (Pentose phosphate cycle) (M00004)
- PRPP biosynthesis, ribose-5P => PRPP (M00005)
- Pentose phosphate pathway, oxidative phase, glucose-6P => ribulose-5P (M00006)
- Pentose phosphate pathway, non-oxidative phase, fructose-6P => ribose-5P (M00007)
